Organism: Xanthomonas hortorum pv. vitians. Proteins placed by automatic annotation (unreviewed entries).

Member: 4-hydroxybenzoate polyprenyltransferase (EC 2.5.1.39). Genes: ubiA (CFBP498_02900, A0A6V7BH54)
  all-trans-octaprenyl diphosphate + 4-hydroxybenzoate = 4-hydroxy-3-(all-trans-octaprenyl)benzoate + diphosphate [RHEA:27782]
Member: 2-methoxy-6-polyprenyl-1,4-benzoquinol methylase (EC 2.1.1.201); demethylmenaquinone methyltransferase (EC 2.1.1.163). Genes: ubiE (CFBP498_47360, A0A6V7FDS8)
  a 2-methoxy-6-(all-trans-polyprenyl)benzene-1,4-diol + S-adenosyl-L-methionine = a 5-methoxy-2-methyl-3-(all-trans-polyprenyl)benzene-1,4-diol + S-adenosyl-L-homocysteine + H(+) [RHEA:28286]
  a 2-demethylmenaquinol + S-adenosyl-L-methionine = a menaquinol + S-adenosyl-L-homocysteine + H(+) [RHEA:42640]
Member: 3-demethylubiquinol 3-O-methyltransferase (EC 2.1.1.64); 2-polyprenyl-6-hydroxyphenol methylase (EC 2.1.1.222). Genes: ubiG (CFBP498_29300, A0A6V7DZH0)
  a 3-demethylubiquinol + S-adenosyl-L-methionine = a ubiquinol + S-adenosyl-L-homocysteine + H(+) [RHEA:44380]
  a 3-(all-trans-polyprenyl)benzene-1,2-diol + S-adenosyl-L-methionine = a 2-methoxy-6-(all-trans-polyprenyl)phenol + S-adenosyl-L-homocysteine + H(+) [RHEA:31411]
Member: 3-demethoxyubiquinol 3-hydroxylase (EC 1.14.99.60). Genes: coq7 (CFBP498_01720, A0A6V7BBI8)
  a 5-methoxy-2-methyl-3-(all-trans-polyprenyl)benzene-1,4-diol + AH2 + O2 = a 3-demethylubiquinol + A + H2O [RHEA:50908]
Other members. Genes: ubiB_2 (CFBP498_04680, A0A6V7BQ87), ubiJ (CFBP498_04690, A0A6V7BQA3), ubiK (CFBP498_11380, A0A6V7CA50), ubiH (CFBP498_16780, A0A6V7CTA1), ubiI (CFBP498_16790, A0A6V7CTB0), ubiB_3 (CFBP498_35060, A0A6V7EF20), ubiM (CFBP498_39410, A0A6V7EU35)

Pathway: ubiquinone biosynthesis (cofactor biosynthesis) in Xanthomonas hortorum pv. vitians.
